A KEGG organism pathway
Organism: Neobacillus thermocopriae (Prokaryotes > Bacteria > Bacilli > Neobacillus)
Projected from a reference pathway through KEGG orthologs, so not all of it need apply to this organism.

Reactions:
* L-Alanine <=> D-Alanine (R00401, EC 5.1.1.1). Catalysed by alanine racemase: BTDUT50_00605.
* D-Alanine => D-Alanyl-D-alanine. ATP + 2 D-Alanine <=> ADP + Orthophosphate + D-Alanyl-D-alanine (R01150, EC 6.3.2.4). Catalysed by D-alanine-D-alanine ligase: BTDUT50_00630.
* D-Glutamine => D-Glutamate. D-Glutamine + H2O <=> D-Glutamate + Ammonia (R01579, EC 3.5.1.2). Catalysed by phosphoribosylformylglycinamidine synthase subunit PurQ / glutaminase: BTDUT50_00375.
* D-Glutamate => UDP-N-acetylmuramoyl-L-alanyl-D-glutamate. ATP + UDP-N-acetylmuramoyl-L-alanine + D-Glutamate <=> ADP + Orthophosphate + UDP-N-acetylmuramoyl-L-alanyl-D-glutamate (R02783, EC 6.3.2.9). Catalysed by UDP-N-acetylmuramoylalanine--D-glutamate ligase: BTDUT50_06885.
* L-Glutamate <=> D-Glutamate (R00260, EC 5.1.1.3). Catalysed by glutamate racemase: BTDUT50_12765.
* L-Ornithine <=> D-Ornithine (R00672, EC 5.1.1.12). Catalysed by ornithine racemase: BTDUT50_05870.
* LL-2,6-Diaminoheptanedioate <=> meso-2,6-Diaminoheptanedioate (R02735, EC 5.1.1.7). Catalysed by diaminopimelate epimerase: BTDUT50_03880.
* meso-2,6-Diaminoheptanedioate => L-Lysine. meso-2,6-Diaminoheptanedioate <=> L-Lysine + CO2 (R00451, EC 4.1.1.20). Catalysed by diaminopimelate decarboxylase: lysA (BTDUT50_10810).

This pathway is D-Amino acid metabolism - Neobacillus thermocopriae.
KEGG pathway ntm00470
Class: Metabolism > Metabolism of other amino acids
